Pathway: Aminobenzoate degradation - Pectobacterium cacticida
KEGG pathway pcac00627
Organism: Pectobacterium cacticida (Prokaryotes > Bacteria > Enterobacteria > Pectobacterium)
Genes are placed on KEGG's reference pathway by orthology. The organism may not use every step.
Class: Metabolism > Xenobiotics biodegradation and metabolism

## Reactions
Benzoyl phosphate => Benzoate. Benzoyl phosphate + H2O <=> Benzoate + Orthophosphate (R01421, EC 3.6.1.7). Catalysed by acylphosphatase: yccX (OI450_10660).
Phenol => 4-Hydroxybenzoate. 4-Hydroxybenzoate <=> Phenol + CO2 (R01238, EC 4.1.1.61). Catalysed by flavin prenyltransferase: OI450_11945.
Benzamide => Benzoate. Benzamide + H2O <=> Benzoate + Ammonia (R05590, EC 3.5.1.4). Catalysed by amidase: OI450_01965.
3-Hydroxy-5-oxohexanoate => 3-Hydroxy-5-oxohexanoyl-CoA. 3-Hydroxy-5-oxohexanoate + Acetyl-CoA <=> 3-Hydroxy-5-oxohexanoyl-CoA + Acetate (R07832, EC 2.8.3.8). Catalysed by acetate CoA/acetoacetate CoA-transferase alpha subunit: atoD (OI450_05125); acetate CoA/acetoacetate CoA-transferase beta subunit: OI450_05120.
